UDP-alpha-D-glucuronate biosynthesis in Halosimplex rubrum

Class: Nucleotide-sugar biosynthesis. Proteins placed by automatic annotation (unreviewed entries).

Sub-pathway: UDP-alpha-D-glucuronate from UDP-alpha-D-glucose
Step 1 of 1: UDP-glucose 6-dehydrogenase (EC 1.1.1.22). Genes: HZS55_07125 (A0A7D5NZT6)
  UDP-alpha-D-glucose + 2 NAD(+) + H2O = UDP-alpha-D-glucuronate + 2 NADH + 3 H(+) [RHEA:23596]
